One subsystem of 2692424.3 (emmamglass/ProbioticsAndWomensHealth), a genome-scale metabolic model of Acidiluteibacter ferrifornacis: 7 reactions and 6 genes.
The model file names no subsystems; reactions are grouped by the subsystem or pathway that their identifiers have in BiGG, VMH, KEGG or MetaCyc, so a group may be only a fragment of its pathway.
Gene identifiers with a prefix, such as nml:Namu_1348, appear to be sequence matches in KEGG and can belong to other species.

1. Perillyl-alcohol:NAD+ oxidoreductase, EC 1.1.1.144
   Perillyl alcohol + NAD ⇌ Perillaldehyde + NADH + H+  (cytosol)
   Genes: ag:AAC25032

2. Aldehyde:NAD+ oxidoreductase, EC 1.2.1.3
   H2O + NAD + Perillaldehyde ⇌ Perillic acid + NADH + 2 H+  (cytosol)
   Genes: nml:Namu_1348 or flu:CHH17_00720 or kos:KORDIASMS9_00960

3. limonene,NADPH:oxygen oxidoreductase, EC 1.14.13.107
   (+)-Limonene + NADPH + O2 + H+ → Limonene oxide + H2O + NADP  (cytosol)
   Genes: ntd:EGO55_02800

4. (S)-limonene,NADH:oxygen oxidoreductase, EC 1.14.13.107
   NADH + O2 + H+ + Limonene → (4S)-Limonene-1,2-epoxide + H2O + NAD  (cytosol)
   Genes: ntd:EGO55_02800

5. Limonene 1,2-Monooxygenase, EC 1.14.13.107
   NADH + O2 + H+ + (+)-Limonene → H2O + NAD + Limonene oxide  (cytosol)
   Genes: ntd:EGO55_02800

6. (S)-limonene,NADPH:oxygen oxidoreductase, EC 1.14.13.107
   NADPH + O2 + H+ + Limonene → H2O + NADP + (4S)-Limonene-1,2-epoxide  (cytosol)
   Genes: ntd:EGO55_02800

7. 4-isopropenyl-7-methyloxepan-2-one lactonohydrolase, EC 3.1.1.83
   (4S,7R)-4-Isopropenyl-7-methyl-2-oxo-oxepanone + H2O → (3S)-6-Hydroxy-3-isopropenyl-heptanoate + H+  (cytosol)
   Genes: lmoi:VV02_16325

Subsystem: Limonene and pinene degradation